L-threonine degradation via oxydo-reductase pathway in Streptomyces zinciresistens K42

Class: Amino-acid degradation. Proteins placed by automatic annotation (unreviewed entries).

Sub-pathway: glycine from L-threonine
Step 1 of 2: L-threonine 3-dehydrogenase (EC 1.1.1.103). Genes: tdh (SZN_10493, G2G9I5)
  L-threonine + NAD(+) = (2S)-2-amino-3-oxobutanoate + NADH + H(+) [RHEA:13161]
Step 2 of 2: glycine C-acetyltransferase (EC 2.3.1.29). Genes: kbl (SZN_10488, G2G9I4)
  glycine + acetyl-CoA = (2S)-2-amino-3-oxobutanoate + CoA [RHEA:20736]
